GMP biosynthesis in Halosimplex rubrum

Class: Purine metabolism. Proteins placed by automatic annotation (unreviewed entries).

Sub-pathway: GMP from XMP (L-Gln route)
Step 1 of 1: GMP synthase (glutamine-hydrolyzing) (EC 6.3.5.2). Genes: guaA (HZS55_13410, A0A7D5P0V6), guaAA (HZS55_08440, A0A7D5P4K1)
  XMP + L-glutamine + ATP + H2O = GMP + L-glutamate + AMP + diphosphate + 2 H(+) [RHEA:11680]
